Starch and sucrose metabolism in Lactobacillus collinoides DSM 20515 JCM 1123
Subsystem of EMBL GEMs Lactobacillus collinoides DSM 20515 JCM 1123, a genome-scale metabolic model of Lactobacillus collinoides DSM 20515 JCM 1123. It holds 3 reactions and 3 genes.
The model file names no subsystems; reactions are grouped by the subsystem or pathway that their identifiers have in BiGG, VMH, KEGG or MetaCyc, so a group may be only a fragment of its pathway.

1. Beta-glucosidase (BGLA), EC 3.2.1.74
   H2O + Cellobiose -> 2 D-Glucose  (cytosol)
   Genes: WP_056996384.1

2. Beta-glucoside kinase (BGLK)
   ATP + H2O + Cellobiose -> ADP + D-Glucose 6-phosphate + D-Glucose + H+  (cytosol)
   Genes: WP_054760219.1

3. Maltose phosphorylase (MPL), EC 2.4.1.8
   Maltose + Phosphate -> D-Glucose + Beta D Glucose 1 phosphate  (cytosol)
   Genes: WP_054759154.1